Efferocytosis - Neurospora crassa
KEGG pathway ncr04148
Organism: Neurospora crassa (Eukaryotes > Fungi > Ascomycetes > Sordariomycetes)
The steps and any description are KEGG's general ones. This genome's genes are matched to them by orthology.
Class: Cellular Processes > Transport and catabolism

Interactions and regulation (reference wiring, genes placed by orthology)
Key: -> activation, -| inhibition, => induced expression, =| repressed expression, --- binding, -+- dissociation, ..> indirect effect, -/- lost interaction, ... state change.
NCU00352 [DRS2] --- NCU01165 [TMEM30]
NCU00352 [DRS2] ... Phosphatidylserine
NCU00895 [RAB5B] --- NCU04125 [VPS3] group (NCU04125 [VPS3], NCU02554 [VPS8], NCU05422 [VPS11], NCU06268 [VPS16], NCU06183 [VPS18], NCU09121 [VPS33A])
NCU03426 [DUSP2S] -| mak-2
mak-2 => nca-1 (indirect effect)
gpr-6 ... L-Arginine
NCU05422 [VPS11] group (NCU05422 [VPS11], NCU06268 [VPS16], NCU06183 [VPS18], NCU09121 [VPS33A], NCU01539 [VPS39], NCU05902 [VPS41]) --- NCU03711 [RAB7A]

Genes
NCU07937: sphingoid long chain base kinase 4 [K04718; EC 2.7.1.91]
mak-2 (NCU02393): mitogen-activated protein kinase-2 [K04371; EC 2.7.11.24]
nca-1 (NCU03305): calcium P-type ATPase-1 [K05853; EC 7.2.2.10]
os-2 (NCU07024): osmotic sensitive-2 [K04441; EC 2.7.11.24]
NCU03426: pps1 dual specificty phosphatase [K04459; EC 3.1.3.16, 3.1.3.48]
NCU00352: phospholipid-transporting ATPase [K14802; EC 7.6.2.1]
NCU01165: LEM3/CDC50 family protein [K26935]
rac-1 (NCU02160): Rac1 homolog-1 [K04392]
NCU00895: RAB GTPase Ypt5 [K07888]
NCU04125: TGF beta receptor associated protein 1 [K20177]
NCU02554: golgi complex component [K20178]
NCU05422: vacuolar protein sorting protein [K20179]
NCU06268: vacuolar protein sorting-associated protein [K20180]
NCU06183: vacuolar protein sorting protein DigA [K20181]
NCU09121: vacuolar sorting protein [K20182]
NCU01539: vacuolar morphogenesis protein AvaB [K20183]
NCU05902: vacuolar assembly protein [K20184]
NCU03711: GTP-binding protein ypt7 [K07897; EC 3.6.5.2]
gpr-6 (NCU09195): G-protein-coupled receptor-6 [K23678]
aga-1 (NCU02333): arginase-1 [K01476; EC 3.5.3.1]
spe-1 (NCU01271): spermidine-1 [K01581; EC 4.1.1.17]
fes-1 (NCU06606): iron-sulfur subunit-1 [K00411; EC 7.1.1.8]
NCU02148: triacylglycerol lipase [K01052; EC 3.1.1.13]
